Path2Models BMID000000141266: Citrate cycle (TCA cycle)
Organism: Candida glabrata (strain ATCC 2001 / CBS 138 / JCM 3761 / NBRC 0622 / NRRL Y-65)
26 reactions and 34 genes.
The model assigns no subsystems; reactions are grouped by the KEGG pathway of their KEGG reaction, so a group may be only a fragment of its pathway. Arrows are two-way because the pipeline did not curate directions.

reaction | equation | compartment | EC | gene rule | PMID
oxalosuccinate carboxy-lyase (2-oxoglutarate-forming) | H(+) + oxalatosuccinate(3-) <=> CO(2) + 2-oxoglutarate | intracellular | 1.1.1.41, 1.1.1.42, 4.1.1.- | CAGL0B04917g or CAGL0D00770g or CAGL0H03663g or CAGL0G02673g or CAGL0I07227g | -
R00621 | 2 H(+) + 2-oxoglutarate + Thiamine diphosphate <=> CO(2) + 3-Carboxy-1-hydroxypropyl-ThPP | intracellular | 1.2.4.2 | CAGL0G08712g | -
R03316 | [Dihydrolipoyllysine-residue succinyltransferase] S-succinyldihydrolipoyllysine + Thiamine diphosphate <=> 3-Carboxy-1-hydroxypropyl-ThPP + Enzyme N6-(lipoyl)lysine | intracellular | 1.2.4.2 | CAGL0G08712g | -
R03270 | H(+) + [Dihydrolipoyllysine-residue acetyltransferase] S-acetyldihydrolipoyllysine + Thiamine diphosphate <=> 2-Hydroxyethyl-ThPP + Enzyme N6-(lipoyl)lysine | intracellular | 1.2.4.1 | CAGL0K06831g or CAGL0L12078g or CAGL0F01947g or CAGL0J10186g or CAGL0L06842g or CAGL0M07920g | -
pyruvate:thiamin diphosphate acetaldehydetransferase (decarboxylating) | H(+) + H(+) + pyruvate + Thiamine diphosphate <=> CO(2) + 2-Hydroxyethyl-ThPP | intracellular | 1.2.4.1, 2.2.1.6, 4.1.1.1 | CAGL0L06842g or CAGL0M07920g or CAGL0K06831g or CAGL0L12078g or CAGL0H03905g or CAGL0K03465g or CAGL0F01947g or CAGL0J10186g | -
ATP:oxaloacetate carboxy-lyase (transphosphorylating;phosphoenolpyruvate-forming) | CO(2) + ADP + phosphoenolpyruvate <=> ATP + oxaloacetate | intracellular | 4.1.1.49 | CAGL0H06633g | -
acetyl-CoA:oxaloacetate C-acetyltransferase (thioester-hydrolysing) | H2O + acetyl-CoA(4-) + oxaloacetate <=> H(+) + CoA + citrate | intracellular | 2.3.3.1, 2.3.3.3, 4.1.3.7 | CAGL0B03663g or CAGL0H03993g or CAGL0L09086g | -
citrate hydro-lyase (cis-aconitate-forming) | H2O + cis-aconitate(3-) <=> citrate | intracellular | 4.2.1.3, 4.2.1.4 | CAGL0D06424g or CAGL0F02431g | -
acetyl-CoA:oxaloacetate C-acetyltransferase [(pro-S)-carboxymethyl-forming, ADP-phosphorylating] | CoA + citrate + ATP <=> acetyl-CoA(4-) + oxaloacetate + ADP + phosphate | intracellular | 2.3.3.8, 4.1.3.6 | CAGL0B03663g or CAGL0H03993g or CAGL0L09086g | -
acetyl-CoA:enzyme N6-(dihydrolipoyl)lysine S-acetyltransferase | dihydrolipoylprotein + acetyl-CoA(4-) <=> CoA + [Dihydrolipoyllysine-residue acetyltransferase] S-acetyldihydrolipoyllysine | intracellular | 2.3.1.12 | CAGL0J10186g or CAGL0F01947g or CAGL0K06831g or CAGL0L06842g or CAGL0L12078g or CAGL0M07920g | -
pyruvate:ferredoxin 2-oxidoreductase (CoA-acetylating) | H(+) + CO(2) + reduced ferredoxin + acetyl-CoA(4-) <=> CoA + oxidized ferredoxin + pyruvate | intracellular | 1.2.7.-, 1.2.7.1 | CAGL0F01947g or CAGL0J10186g or CAGL0K06831g or CAGL0L12078g | -
2-oxoglutarate:ferredoxin oxidoreductase (decarboxylating) | 2 H(+) + CO(2) + 2 reduced ferredoxin + succinyl-CoA(5-) <=> CoA + 2 oxidized ferredoxin + 2-oxoglutarate | intracellular | 1.2.7.3 | CAGL0E01287g or CAGL0F01947g or CAGL0G08712g | -
Isocitrate:NAD+ oxidoreductase (decarboxylating) | NAD(+) + isocitrate(3-) <=> NADH(2-) + CO(2) + 2-oxoglutarate | intracellular | 1.1.1.286, 1.1.1.41 | CAGL0G02673g or CAGL0I07227g or CAGL0B04917g or CAGL0D00770g or CAGL0H03663g | -
GTP:oxaloacetate carboxy-lyase (adding GTP;phosphoenolpyruvate-forming) | H(+) + oxaloacetate + GTP <=> CO(2) + GDP(2-) + phosphoenolpyruvate | intracellular | 4.1.1.32 | CAGL0H06633g | -
ITP:oxaloacetate carboxy-lyase (adding ITP; phosphoenolpyruvate-forming) | H(+) + CO(2) + phosphoenolpyruvate + IDP <=> ITP(3-) + oxaloacetate | intracellular | 4.1.1.32, 4.1.1.49 | CAGL0H06633g | -
Succinate:CoA ligase (IDP-forming) | H(+) + phosphate + IDP + succinyl-CoA(5-) <=> CoA + succinate(2-) + ITP(3-) | intracellular | 6.2.1.4 | CAGL0F08107g or CAGL0I07139g | -
Succinate:CoA ligase (ADP-forming) | ADP + phosphate + succinyl-CoA(5-) <=> CoA + succinate(2-) + ATP | intracellular | 6.2.1.4, 6.2.1.5 | CAGL0F08107g or CAGL0I07139g | -
Succinate:CoA ligase (GDP-forming) | H(+) + CoA + succinate(2-) + GTP <=> GDP(2-) + phosphate + succinyl-CoA(5-) | intracellular | 6.2.1.4 | CAGL0F08107g or CAGL0I07139g | -
succinyl-CoA:enzyme N6-(dihydrolipoyl)lysine S-succinyltransferase | dihydrolipoylprotein + succinyl-CoA(5-) <=> CoA + [Dihydrolipoyllysine-residue succinyltransferase] S-succinyldihydrolipoyllysine | intracellular | 2.3.1.61 | CAGL0E01287g or CAGL0F01947g or CAGL0G08712g | -
Succinate:ubiquinone oxidoreductase | succinate(2-) + Ubiquinone <=> Ubiquinol + fumarate(2-) | intracellular | 1.3.5.1 | CAGL0C03223g or CAGL0D01958g or CAGL0E03850g or CAGL0F05863g or CAGL0J00847g | -
(S)-malate hydro-lyase (fumarate-forming) | H2O + fumarate(2-) <=> (S)-malate | intracellular | 4.2.1.2 | CAGL0A01045g | -
(S)-malate:NAD+ oxidoreductase | H(+) + NADH(2-) + oxaloacetate <=> NAD(+) + (S)-malate | intracellular | 1.1.1.299, 1.1.1.37, 1.1.1.38 | CAGL0E01705g or CAGL0L05236g or CAGL0L06798g | -
enzyme N6-(dihydrolipoyl)lysine:NAD+ oxidoreductase | H(+) + NADH(2-) + Enzyme N6-(lipoyl)lysine <=> dihydrolipoylprotein + NAD(+) | intracellular | 1.8.1.4 | CAGL0F01947g or CAGL0E01287g or CAGL0G08712g or CAGL0J10186g or CAGL0K06831g or CAGL0L06842g or CAGL0L12078g or CAGL0M07920g | -
Pyruvate:carbon-dioxide ligase (ADP-forming) | pyruvate + ATP + bicarbonate <=> H(+) + oxaloacetate + ADP + phosphate | intracellular | 6.4.1.1 | CAGL0F06941g or CAGL0K06787g | -
Isocitrate:NADP+ oxidoreductase | H(+) + oxalatosuccinate(3-) + NADPH <=> NADP(+) + isocitrate(3-) | intracellular | 1.1.1.42 | CAGL0B04917g or CAGL0D00770g or CAGL0H03663g or CAGL0G02673g or CAGL0I07227g | -
isocitrate hydro-lyase (cis-aconitate-forming) | H2O + cis-aconitate(3-) <=> isocitrate(3-) | intracellular | 4.2.1.3 | CAGL0D06424g or CAGL0F02431g | -

Genes: CAGL0L06842g, CAGL0M07920g, CAGL0K06831g, CAGL0L12078g, CAGL0H03905g, CAGL0K03465g, CAGL0F01947g, CAGL0J10186g, CAGL0E01287g, CAGL0G08712g, CAGL0H06633g, CAGL0F08107g, CAGL0I07139g, CAGL0B04917g, CAGL0D00770g, CAGL0H03663g, CAGL0G02673g, CAGL0I07227g, CAGL0C03223g, CAGL0D01958g, CAGL0E03850g, CAGL0F05863g, CAGL0J00847g, CAGL0A01045g, CAGL0D06424g, CAGL0F02431g, CAGL0B03663g, CAGL0H03993g, CAGL0L09086g, CAGL0E01705g, CAGL0L05236g, CAGL0L06798g, CAGL0F06941g, CAGL0K06787g